Lipoprotein biosynthesis (diacylglyceryl transfer) in Novispirillum itersonii

Class: Protein modification. Proteins placed by automatic annotation (unreviewed entries).

Member: phosphatidylglycerol--prolipoprotein diacylglyceryl transferase (EC 2.5.1.145). Genes: lgt (FHS48_000523, A0A7W9ZEI3)
  L-cysteinyl-[prolipoprotein] + a 1,2-diacyl-sn-glycero-3-phospho-(1'-sn-glycerol) = an S-1,2-diacyl-sn-glyceryl-L-cysteinyl-[prolipoprotein] + sn-glycerol 1-phosphate + H(+) [RHEA:56712]
